# RNA processing > mRNA silencing > miRNA pathway > miRNA nuclear export factor (HASTY)

Organism: Avicennia marina
Source: MapMan bin assignment (PLAZA 5.0)

Genes assigned to this bin (1):
- MSTRG.20437

Identifier: 16.9.2.5
Parent bin: RNA processing > mRNA silencing > miRNA pathway
